Organism: Thermogladius calderae 1633. Proteins placed by automatic annotation (unreviewed entries).

Sub-pathway: 5-phospho-alpha-D-ribose 1-diphosphate from D-ribose 5-phosphate (route I)
Step 1 of 1: ribose-phosphate diphosphokinase (EC 2.7.6.1). Genes: prs (TCELL_0790, I3TEM6)
  D-ribose 5-phosphate + ATP = 5-phospho-alpha-D-ribose 1-diphosphate + AMP + H(+) [RHEA:15609]

Pathway: 5-phospho-alpha-D-ribose 1-diphosphate biosynthesis (metabolic intermediate biosynthesis) in Thermogladius calderae 1633.
